Triacylglycerol biosynthesis in Aspergillus ochraceoroseus

Class: Glycerolipid metabolism. Proteins placed by automatic annotation (unreviewed entries).

Member: diacylglycerol O-acyltransferase (EC 2.3.1.20). Genes: AOCH_002727 (A0A0F8UUV5)
  an acyl-CoA + a 1,2-diacyl-sn-glycerol = a triacyl-sn-glycerol + CoA [RHEA:10868]
